DNA replication in Enterococcus plantarum

Class: Genetic information processing. Proteins placed by automatic annotation (unreviewed entries).

Member: ribonucleoside-diphosphate reductase (EC 1.17.4.1). Genes: CI088_01300 (A0A2W3ZE33), CI088_01295 (A0A2W3ZUN8)
  a 2'-deoxyribonucleoside 5'-diphosphate + [thioredoxin]-disulfide + H2O = a ribonucleoside 5'-diphosphate + [thioredoxin]-dithiol [RHEA:23252]
